Siroheme biosynthesis in Pseudomonas nicosulfuronedens

Class: Porphyrin-containing compound metabolism. Proteins placed by automatic annotation (unreviewed entries).

Sub-pathway: precorrin-2 from uroporphyrinogen III
Step 1 of 1: uroporphyrinogen-III C-methyltransferase (EC 2.1.1.107); precorrin-2 dehydrogenase (EC 1.3.1.76); sirohydrochlorin ferrochelatase (EC 4.99.1.4). Genes: cobA (FAS41_27685, A0A5R9QMN9)
  uroporphyrinogen III + 2 S-adenosyl-L-methionine = precorrin-2 + 2 S-adenosyl-L-homocysteine + H(+) [RHEA:32459]
  precorrin-2 + NAD(+) = sirohydrochlorin + NADH + 2 H(+) [RHEA:15613]
  siroheme + 2 H(+) = sirohydrochlorin + Fe(2+) [RHEA:24360]

Not placed at a step:
Other members. Genes: cobA (FAS41_21670, A0A5R9RF15)
